L-homocysteine biosynthesis in Solilutibacter silvestris

Class: Amino-acid biosynthesis. Proteins placed by automatic annotation (unreviewed entries).

Sub-pathway: L-homocysteine from S-adenosyl-L-homocysteine
Step 1 of 1: adenosylhomocysteinase (EC 3.13.2.1). Genes: ahcY (Lysil_1569, A0A2K1PX88)
  S-adenosyl-L-homocysteine + H2O = L-homocysteine + adenosine [RHEA:21708]
